# Enzyme classification > EC_1 oxidoreductases > EC_1.3 oxidoreductase acting on CH-CH group of donor

Organism: Pisum sativum
Source: MapMan bin assignment (PLAZA 5.0)

Genes assigned to this bin (41):
- Psat0s1058g0160
- Psat0s1058g0200
- Psat0s2549g0040
- Psat0s2549g0160
- Psat0s2549g0200
- Psat0s772g0080
- Psat1g027280
- Psat1g060560
- Psat1g102080
- Psat1g207880
- Psat1g207920
- Psat2g008600
- Psat2g141080
- Psat2g141120
- Psat2g141200
- Psat2g158280
- Psat2g187880
- Psat2g190080
- Psat2g190120
- Psat2g190160
- Psat2g190240
- Psat2g190280
- Psat3g079840
- Psat3g079880
- Psat3g127160
- Psat3g180200
- Psat4g110720
- Psat4g215920
- Psat5g009520
- Psat5g069880
- Psat5g228880
- Psat5g228920
- Psat5g228960
- Psat5g229080
- Psat5g263520
- Psat5g263560
- Psat6g000400
- Psat6g198680
- Psat7g123200
- Psat7g184440
- Psat7g229120

Identifier: 50.1.3
Parent bin: Enzyme classification > EC_1 oxidoreductases
